Fluorobenzoate degradation - Xanthomonas albilineans
KEGG pathway xal00364
Organism: Xanthomonas albilineans (Prokaryotes > Bacteria > other Gammaproteobacteria > Xanthomonas)
Genes are placed on KEGG's reference pathway by orthology. The organism may not use every step.
Class: Metabolism > Xenobiotics biodegradation and metabolism

Reactions:
- 5-Fluoromuconolactone => 2-Maleylacetate. 5-Fluoromuconolactone + H2O <=> 2-Maleylacetate + Hydrofluoric acid (R08120, EC 3.1.1.45). Catalysed by carboxymethylenebutenolidase: XALC_0972.
- 4-Fluoromuconolactone => 2-Maleylacetate. 4-Fluoromuconolactone + H2O <=> 2-Maleylacetate + Hydrofluoric acid (R08121, EC 3.1.1.45). Catalysed by carboxymethylenebutenolidase: XALC_0972.
